MapMan bin: Vesicle trafficking > Golgi-ER retrograde trafficking > Coat protein I (COPI) coatomer machinery > coat protein complex > subunit beta2
Species: Aegilops tauschii
Database: MapMan bin assignment (PLAZA 5.0)
Identifier: 22.2.1.1.2
Parent bin: Vesicle trafficking > Golgi-ER retrograde trafficking > Coat protein I (COPI) coatomer machinery > coat protein complex

Genes assigned to this bin (2):
- AET6Gv20446700
- AET7Gv20230200
